Carbon fixation in photosynthetic organisms - Gordonia terrae
KEGG pathway gta00710
Organism: Gordonia terrae (Prokaryotes > Bacteria > Actinomycetota > Gordonia)
The steps and any description are KEGG's general ones. This genome's genes are matched to them by orthology.
Class: Metabolism > Energy metabolism

[CAM (Crassulacean acid metabolism), dark (module M00168, complete in this genome)]
(1) Phosphoenolpyruvate + CO2 => Oxaloacetate. Orthophosphate + Oxaloacetate <=> H2O + Phosphoenolpyruvate + CO2 (R00345, EC 4.1.1.31). Catalysed by phosphoenolpyruvate carboxylase: BCM27_12200.
(2) Oxaloacetate => (S)-Malate. (S)-Malate + NAD+ <=> Oxaloacetate + NADH + H+ (R00342, EC 1.1.1.37). Catalysed by malate dehydrogenase: BCM27_14090.

[Reductive pentose phosphate cycle (Calvin cycle) (module M00165, partly present)]
(1) CO2 + D-Ribulose 1,5-bisphosphate => 3-Phospho-D-glycerate. Reaction R00024. No gene is listed for this step.
(2) 3-Phospho-D-glycerate => 3-Phospho-D-glyceroyl phosphate. ATP + 3-Phospho-D-glycerate <=> ADP + 3-Phospho-D-glyceroyl phosphate (R01512, EC 2.7.2.3). Catalysed by phosphoglycerate kinase: BCM27_12185.
(3) 3-Phospho-D-glyceroyl phosphate => D-Glyceraldehyde 3-phosphate. D-Glyceraldehyde 3-phosphate + Orthophosphate + NAD+ <=> 3-Phospho-D-glyceroyl phosphate + NADH + H+ (R01061, EC 1.2.1.12). Catalysed by glyceraldehyde 3-phosphate dehydrogenase (phosphorylating): BCM27_12180.
(4) D-Glyceraldehyde 3-phosphate <=> Glycerone phosphate (R01015, EC 5.3.1.1). Catalysed by triosephosphate isomerase (TIM): BCM27_12190.
(5) D-Glyceraldehyde 3-phosphate + Glycerone phosphate => D-Fructose 1,6-bisphosphate. D-Fructose 1,6-bisphosphate <=> Glycerone phosphate + D-Glyceraldehyde 3-phosphate (R01068, EC 4.1.2.13). Catalysed by fructose-bisphosphate aldolase, class II: BCM27_20965.
(6) D-Fructose 1,6-bisphosphate => D-Fructose 6-phosphate. D-Fructose 1,6-bisphosphate + H2O <=> D-Fructose 6-phosphate + Orthophosphate (R00762, EC 3.1.3.11). Catalysed by fructose-1,6-bisphosphatase II: BCM27_08725.
(7) D-Fructose 6-phosphate + D-Glyceraldehyde 3-phosphate <=> D-Erythrose 4-phosphate + D-Xylulose 5-phosphate (R01067, EC 2.2.1.1). Catalysed by transketolase: BCM27_12225, BCM27_14805, BCM27_14810, BCM27_24110, BCM27_24115.
(8) D-Erythrose 4-phosphate + Glycerone phosphate => Sedoheptulose 1,7-bisphosphate. Sedoheptulose 1,7-bisphosphate <=> Glycerone phosphate + D-Erythrose 4-phosphate (R01829, EC 4.1.2.13). Catalysed by fructose-bisphosphate aldolase, class II: BCM27_20965.
(9) From the product of step 7: D-Erythrose 4-phosphate + D-Fructose 6-phosphate => Sedoheptulose 7-phosphate + D-Glyceraldehyde 3-phosphate. Sedoheptulose 7-phosphate + D-Glyceraldehyde 3-phosphate <=> D-Erythrose 4-phosphate + D-Fructose 6-phosphate (R08575, EC 2.2.1.2). Catalysed by transaldolase: BCM27_12220.
(10) From the product of step 8: Sedoheptulose 1,7-bisphosphate => Sedoheptulose 7-phosphate. Reaction R01845. No gene is listed for this step.
(11) Sedoheptulose 7-phosphate + D-Glyceraldehyde 3-phosphate <=> D-Ribose 5-phosphate + D-Xylulose 5-phosphate (R01641, EC 2.2.1.1). Catalysed by transketolase: BCM27_12225, BCM27_14805, BCM27_14810, BCM27_24110, BCM27_24115.
(12) D-Ribose 5-phosphate <=> D-Ribulose 5-phosphate (R01056, EC 5.3.1.6). Catalysed by ribose 5-phosphate isomerase B: BCM27_10575.
(13) From the product of step 11: D-Xylulose 5-phosphate => D-Ribulose 5-phosphate. D-Ribulose 5-phosphate <=> D-Xylulose 5-phosphate (R01529, EC 5.1.3.1). Catalysed by ribulose-phosphate 3-epimerase: BCM27_12130.
(14) D-Ribulose 5-phosphate => D-Ribulose 1,5-bisphosphate. Reaction R01523. No gene is listed for this step.

[Further reactions]
* Pyruvate => Phosphoenolpyruvate. ATP + Pyruvate + Orthophosphate <=> AMP + Phosphoenolpyruvate + Diphosphate (R00206, EC 2.7.9.1). Catalysed by pyruvate, orthophosphate dikinase: BCM27_22030, BCM27_24190.

[Modules complete in this genome]
* CAM (Crassulacean acid metabolism), dark (M00168)
